4-aminobutanoate degradation in Lipomyces starkeyi NRRL Y-11557

Class: Amino-acid degradation. Proteins placed by automatic annotation (unreviewed entries).

Member: succinate-semialdehyde dehydrogenase (NAD(+)) (EC 1.2.1.24); succinate-semialdehyde dehydrogenase [NAD(P)(+)] (EC 1.2.1.16); succinate-semialdehyde dehydrogenase (NADP(+)) (EC 1.2.1.79). Genes: LIPSTDRAFT_5880 (A0A1E3PY91)
  succinate semialdehyde + NAD(+) + H2O = succinate + NADH + 2 H(+) [RHEA:13217]
  succinate semialdehyde + NADP(+) + H2O = succinate + NADPH + 2 H(+) [RHEA:13213]
